Phospholipid metabolism in Methanobacterium lacus

Class: Lipid metabolism. Proteins placed by automatic annotation (unreviewed entries).

Member: archaetidylinositol phosphate synthase (EC 2.7.8.39). Genes: Metbo_0586 (F0TA14)
  CDP-2,3-bis-O-(phytanyl)-sn-glycerol + 1D-myo-inositol 3-phosphate = saturated 1-archaetidyl-1D-myo-inositol 3-phosphate + CMP + H(+) [RHEA:36823]
